Organism: Swingsia samuiensis AH83, genome GCF_006542355.1 (Alphaproteobacteria); 6 of 13 orthologous groups of one pathway present.

- PanB, Ketopantoate hydroxymethyltransferase (COG0413; EC 2.1.2.11): E3D00_RS06900 (WP_141461152.1, 275 aa)
- PanC, Pantothenate synthetase (pantoate--beta-alanine ligase, AMP-forming) (COG0414; EC 6.3.2.1): E3D00_RS06895 (WP_141461149.1, 275 aa)
- CoaA, Pantothenate kinase (COG1072; EC 2.7.1.33): E3D00_RS09275 (WP_141461960.1, 212 aa)
- CoaBC, Phosphopantothenoylcysteine synthetase (COG0452; EC 4.1.1.36;EC 6.3.2.5): E3D00_RS10295 (WP_141462300.1, 395 aa)
- CoaD, Phosphopantetheine adenylyltransferase (COG0669; EC 2.7.7.3): E3D00_RS04995 (WP_141460490.1, 176 aa)
- CoaE, Dephospho-CoA kinase (COG0237; EC 2.7.1.24): E3D00_RS08730 (WP_141461769.1, 201 aa)
Not found in this genome: PanE (COG1893), PanD (COG0853), GadA (COG0076), aPPS (COG1701), PanK (COG5146), PoK (COG1829), CAB4 (COG1019)

Pathway or system: Pantothenate/CoA biosynthesis.
